L-methionine salvage cycle II (plants)

Organism: Amborella trichopoda
Source: AmborellaCyc enzyme list, placed on PMN pathways by enzyme name (computationally predicted pathway/genome database)

Identifier: PWY-7270
Synonyms: 5'-methylthioadenosine cycle; superpathway of L-methionine recycling (plants); MTA cycle; Yang cycle
Pathway class: L-methionine Salvage
Sub-pathways: S-methyl-5-thio-α-D-ribose 1-phosphate degradation I; S-methyl-5'-thioadenosine degradation I; S-adenosyl-L-methionine biosynthesis
Linked pathways: S-adenosyl-L-methionine -> spermidine biosynthesis I -> spermine biosynthesis; 1-aminocyclopropane-1-carboxylate -> ethylene biosynthesis I (plants)
Evidence in the reference record: experimental
References: PMID 19946895, 20345605

Summary (from the reference record of this pathway):
The biosynthesis of several important metabolites involves the consumption of L-methionine through the utilization of S-adenosyl-L-methionine (SAM), in a reaction that releases S-methyl-5'-thioadenosine (MTA). These metabilites include polyamines (see spermine biosynthesis, spermidine biosynthesis I and aminopropylcadaverine biosynthesis), ethene (see ethylene biosynthesis I (plants)), and bacterial auto-inducers (see autoinducer AI-1 biosynthesis). S-methyl-5'-thioadenosine is a strong inhibitor of polyamine biosynthesis and transmethylation reactions, and its concentration is tightly regulated through the methionine salvage cycle, where MTA is recycled through a series of reactions back to L-methionine. The methionine salvage pathway, also called the Yang cycle, is present with some variations in all types of organisms [PMID 19946895] (Escherichia coli is a notorious exception). It has been partially characterized from a number of organisms, including bacteria [PMID 8227039, 7852397, 8694776, 9880484, 11371200], plants, yeast [PMID 3906034], protozoal parasites [PMID 8585735, 11443076] and rat [PMID 7007366, 7068632, 7852397]. The pathway was best studied in the Gram-negative bacterium Klebsiella pneumoniae. While most of the pathway is conserved among all organisms, several variants exist that differ in the initial steps of the pathway, between S-methyl-5'-thioadenosine (MTA) and 5-methylthioribulose 1-phosphate (MTRP). These variants, describing bacteria and plants, higher eukaryotes, and protozoa, are described by several pathways under S-methyl-5'-thioadenosine Degradation. This metabolic differences in the early steps of the methionine salvage pathway are being exploited for developing new drugs targeted against pathogenic microorganisms [PMID 2854458, 2153115, 1929327]. Several variants of the methionine salvage cycle are available in MetaCyc. The pathway shown here operates in plants and includes a reaction leading to ethene biosynthesis. About This Pathway The pathway shown here depicts the formation of MTA by the production of ethene, although MTA is also formed during the biosynthesis of other compounds, such polyamines (as described in L-methionine salvage cycle I (bacteria and plants)) and phytosiderophores (as described in 2'-deoxymugineic acid phytosiderophore biosynthesis). The pathway was discovered in plants by Baur and Yang while studying ethylene biosynthesis in apple fruit tissue. They noticed that although initial methionine quantities were only sufficient for the production of ethylene for a few hours, ethylene was being produced for months. Since no volatile sulfur was detected, they had concluded that the methionine pool had to be replenished during ethylene production. Indeed, the pathway plays an important role in plants by preventing the depletion of methionine pools during times of ethylene production. When 1-aminocyclopropane-1-carboxylate is siphoned off to produce ethylene, the methylthio group of S-methyl-5'-thioadenosine (MTA) is recycled to methionine via this pathway. Unlike in higher eukaryotes, where the recycling of MTA to methionine starts with phosphorolytic cleavage by EC 2.4.2.28, S-methyl-5′-thioadenosine phosphorylase to yield S-methyl-5-thio-α-D-ribose 1-phosphate, in most bacteria and plants this conversion is achieved by the action of two enzymes - EC 3.2.2.16, methylthioadenosine nucleosidase and EC 2.7.1.100, S-methyl-5-thioribose kinase, via the intermediate S-methyl-5-thio-D-ribose [PMID 8694776, 10574451] (see S-methyl-5'-thioadenosine degradation I). Once S-methyl-5-thio-α-D-ribose 1-phosphate is formed, it is recycled back to L-methionine in 6 steps, comprising an isomerase, a dehydratase, an enolase, a phosphatase, an oxygenase, and a transaminase. The last enzyme, a glutamine-dependent transaminase, produces the byproduct 2-oxoglutaramate, which is believed to be toxic. Thus an additional enzyme, an ω-amidase that converts the latter to 2-oxoglutarate, is also considered a part of the pathway [PMID 24837359]. A note about EC 1.13.11.54, acireductone dioxygenase [iron(II)-requiring] The reaction catalyzed by EC 1.13.11.54, acireductone dioxygenase [iron(II)-requiring], can occur non-enzymatically in the presence of air. It is yet unknown whether the non-enzymatic reaction occurs in vivo [PMID 7852397]. If the enzyme that usually catalyzes this reaction binds a Ni2+ instead of Fe2+, it catalyzes a different reaction (EC 1.13.11.53, acireductone dioxygenase (Ni2+-requiring)), forming a shunt of the methionine salvage pathway (see 3-methylthiopropanoate biosynthesis) [PMID 7852397, 9880484, 11371200]. While the purpose of this shunt is yet unknown, it has been suggested that it may provide a mechanism for regulating L-methionine levels in vivo [PMID 11371200].

Reaction steps:
[S-adenosyl-L-methionine biosynthesis]
1. ATP + L-methionine + H2O => S-adenosyl-L-methionine + phosphate + diphosphate (EC 2.5.1.6; S-ADENMETSYN-RXN)
   enzyme: methionine adenosyltransferase, encoded by V1.0_SCAFFOLD00045.62, V1.0_SCAFFOLD00057.54
2. S-adenosyl-L-methionine => H+ + S-methyl-5'-thioadenosine + 1-aminocyclopropane-1-carboxylate (EC 4.4.1.14; 4.4.1.14-RXN)
   enzyme: 1-aminocyclopropane-1-carboxylate synthase, encoded by V1.0_SCAFFOLD00001.469, V1.0_SCAFFOLD00036.179, V1.0_SCAFFOLD00069.217, V1.0_SCAFFOLD00111.97, V1.0_SCAFFOLD00111.98, V1.0_SCAFFOLD00044.196
[S-methyl-5'-thioadenosine degradation I]
3. S-methyl-5'-thioadenosine + H2O => 5-(methylsulfanyl)-D-ribose + adenine (EC 3.2.2.9, 3.2.2.16; METHYLTHIOADENOSINE-NUCLEOSIDASE-RXN)
   enzyme: 5'-methylthioadenosine nucleosidase, encoded by V1.0_SCAFFOLD00362.1, V1.0_SCAFFOLD00109.98, V1.0_SCAFFOLD00109.99, V1.0_SCAFFOLD00361.1
4. ATP + 5-(methylsulfanyl)-D-ribose => H+ + ADP + S-methyl-5-thio-α-D-ribose 1-phosphate (EC 2.7.1.100; 5-METHYLTHIORIBOSE-KINASE-RXN)
   enzyme: MTR kinase, encoded by V1.0_SCAFFOLD00015.51, V1.0_SCAFFOLD00015.22, V1.0_SCAFFOLD00015.42, V1.0_SCAFFOLD00015.43, V1.0_SCAFFOLD00015.50
[S-methyl-5-thio-α-D-ribose 1-phosphate degradation I]
5. S-methyl-5-thio-α-D-ribose 1-phosphate => 5-(methylsulfanyl)-ribulose 1-phosphate (EC 5.3.1.23; 5.3.1.23-RXN)
   enzyme: 5-methylthioribose-1-phosphate isomerase, encoded by V1.0_SCAFFOLD00147.57
6. 5-(methylsulfanyl)-ribulose 1-phosphate => 5-(methylsulfanyl)-2,3-dioxopentyl 1-phosphate + H2O (EC 4.2.1.109; R145-RXN)
   enzyme: methylthioribulose-1-phosphate dehydratase, encoded by V1.0_SCAFFOLD00068.116
7. 5-(methylsulfanyl)-2,3-dioxopentyl 1-phosphate => H+ + 2-hydroxy-5-(methylsulfanyl)-3-oxopent-1-enyl 1-phosphate (EC 5.3.2.5; R82-RXN)
   enzyme: 2,3-diketo-5-methylthio-1-phosphopentane enolase, encoded by V1.0_SCAFFOLD00068.116
8. 2-hydroxy-5-(methylsulfanyl)-3-oxopent-1-enyl 1-phosphate + H2O => 1,2-dihydroxy-5-(methylsulfanyl)pent-1-en-3-one + phosphate (EC 3.1.3.87; R83-RXN)
   enzyme: 2-hydroxy-3-keto-5-methylthiopentenyl-1- phosphate phosphatase, encoded by V1.0_SCAFFOLD00068.116
9. 1,2-dihydroxy-5-(methylsulfanyl)pent-1-en-3-one + dioxygen => H+ + 4-(methylsulfanyl)-2-oxobutanoate + formate (EC 1.13.11.54; R147-RXN)
   enzyme: 1,2-dihydroxy-5-(methylthio)pent-1-en-3-one:oxygen oxidoreductase (formate-forming), encoded by V1.0_SCAFFOLD00002.593, V1.0_SCAFFOLD00002.594
10. 2-oxoglutaramate + L-methionine <=> L-glutamine + 4-(methylsulfanyl)-2-oxobutanoate (EC 2.6.1; RXN-15650)
   enzyme: 2-oxo-4-methylthiobutanoate-glutamine aminotransferase, encoded by V1.0_SCAFFOLD00157.38, V1.0_SCAFFOLD00057.68
11. 2-oxoglutaramate + H2O => 2-oxoglutarate + ammonium (EC 3.5.1.3, 3.5.1.111; RXN-13072)
   enzyme: 2-oxoglutaramate amidase, encoded by V1.0_SCAFFOLD00024.200

Genes (24): V1.0_SCAFFOLD00045.62, V1.0_SCAFFOLD00057.54, V1.0_SCAFFOLD00001.469, V1.0_SCAFFOLD00036.179, V1.0_SCAFFOLD00069.217, V1.0_SCAFFOLD00111.97, V1.0_SCAFFOLD00111.98, V1.0_SCAFFOLD00044.196, V1.0_SCAFFOLD00362.1, V1.0_SCAFFOLD00109.98, V1.0_SCAFFOLD00109.99, V1.0_SCAFFOLD00361.1, V1.0_SCAFFOLD00015.51, V1.0_SCAFFOLD00015.22, V1.0_SCAFFOLD00015.42, V1.0_SCAFFOLD00015.43, V1.0_SCAFFOLD00015.50, V1.0_SCAFFOLD00147.57, V1.0_SCAFFOLD00068.116, V1.0_SCAFFOLD00002.593, V1.0_SCAFFOLD00002.594, V1.0_SCAFFOLD00157.38, V1.0_SCAFFOLD00057.68, V1.0_SCAFFOLD00024.200
